Organism: Tripterygium wilfordii
Source: MapMan bin assignment (PLAZA 5.0)

Genes assigned to this bin (1):
- TWI53G1117

MapMan bin: Cell cycle organisation > DNA replication > preinitiation > MCM replicative DNA helicase complex > associated component BICE1
Identifier: 13.2.1.2.8
Parent bin: Cell cycle organisation > DNA replication > preinitiation > MCM replicative DNA helicase complex
